Cysteine Metabolism in Patulibacter americanus DSM 16676
Subsystem of EMBL GEMs Patulibacter americanus DSM 16676, a genome-scale metabolic model of Patulibacter americanus DSM 16676. It holds 12 reactions and 17 genes.
The model file names no subsystems; reactions are grouped by the subsystem or pathway that their identifiers have in BiGG, VMH, KEGG or MetaCyc, so a group may be only a fragment of its pathway.

1. Alanyl aminopeptidase (cys-gly) (AMPTASECG), EC 3.4.13.18
   Cys-Gly + H2O -> L-Cysteine + Glycine  (cytosol)
   Genes: WP_084630230.1

2. Cysteine synthase  Thiosulfate (AHSERL4), EC 2.5.1.47, 2.5.1.49, 4.2.99.8
   O-Acetyl-L-serine + Reduced thioredoxin + Thiosulfate <-> Acetate + L-Cysteine + H+ + Sulfite + Oxidized thioredoxin  (cytosol)
   Genes: WP_022929696.1

3. Cysteine Desulfhydrase (CYSDS), EC 4.4.1.8
   L-Cysteine + H2O -> Hydrogen sulfide + Ammonium + Pyruvate  (cytosol)
   Genes: WP_022927329.1

4. Cysteine synthase (CYSS), EC 2.5.1.65
   O-Acetyl-L-serine + Hydrogen sulfide -> Acetate + L-Cysteine + H+  (cytosol)
   Genes: WP_022927657.1 or WP_022928500.1 or WP_022929696.1

5. Cysteine synthase (CYSS_2), EC 2.5.1.47, 2.5.1.65
   O-Acetyl-L-serine + Hydrogen sulfide -> Acetate + L-Cysteine  (cytosol)
   Genes: WP_022929696.1

6. Sulfate adenyltransferase (SADT2), EC 2.7.7.4
   ATP + GTP + H2O + Sulfate -> Adenosine 5'-phosphosulfate + GDP + Phosphate + Diphosphate  (cytosol)
   Genes: WP_022928223.1 or (WP_022929898.1 and WP_022929899.1)

7. Adenylyl-sulfate kinase (ADSK), EC 2.7.1.25
   Adenosine 5'-phosphosulfate + ATP -> ADP + H+ + 3'-Phosphoadenylyl sulfate  (cytosol)
   Genes: WP_084630209.1 or (WP_022929898.1 and WP_022929899.1)

8. Phosphoadenylyl-sulfate reductase (thioredoxin) (PAPSR), EC 1.8.4.8
   3'-Phosphoadenylyl sulfate + Reduced thioredoxin -> 2 H+ + Adenosine 3',5'-bisphosphate + Sulfite + Oxidized thioredoxin  (cytosol)
   Genes: WP_022929900.1 or WP_022930726.1

9. 3',5'-bisphosphate nucleotidase (BPNT), EC 3.1.3.7
   H2O + Adenosine 3',5'-bisphosphate -> AMP + Phosphate  (cytosol)
   Genes: WP_022928256.1

10. Phosphoadenylyl-sulfate reductase (glutaredoxin) (PAPSR2), EC 1.8.4.8
   Glutaredoxin (reduced) + 3'-Phosphoadenylyl sulfate -> Glutaredoxin (oxidized) + 2 H+ + Adenosine 3',5'-bisphosphate + Sulfite  (cytosol)
   Genes: WP_022927522.1 or WP_022928668.1

11. Serine O-acetyltransferase (SERAT), EC 2.3.1.30
   Acetyl-CoA + L-Serine <-> O-Acetyl-L-serine + CoA  (cytosol)
   Genes: WP_028721729.1

12. O-acetyl-L-serine sulfhydrylase (SLCYSS), EC 2.5.1.47
   O-Acetyl-L-serine + Thiosulfate -> Acetate + S-Sulfo-L-cysteine  (cytosol)
   Genes: WP_022927588.1 or WP_022929073.1 or WP_022929696.1